Organism: Sphingomonas baiyangensis. Proteins placed by automatic annotation (unreviewed entries).

Member: molybdopterin synthase (EC 2.8.1.12). Genes: FBR43_07555 (A0A4V5PTM6)
  2 [molybdopterin-synthase sulfur-carrier protein]-C-terminal-Gly-aminoethanethioate + cyclic pyranopterin phosphate + H2O = molybdopterin + 2 [molybdopterin-synthase sulfur-carrier protein]-C-terminal Gly-Gly + 2 H(+) [RHEA:26333]
Member: molybdopterin molybdotransferase (EC 2.10.1.1). Genes: FBR43_04665 (A0A4U1L092)
  adenylyl-molybdopterin + molybdate = Mo-molybdopterin + AMP + H(+) [RHEA:35047]
Member: GTP 3',8-cyclase (EC 4.1.99.22). Genes: moaA (FBR43_10165, A0A4U1L354)
  GTP + AH2 + S-adenosyl-L-methionine = (8S)-3',8-cyclo-7,8-dihydroguanosine 5'-triphosphate + 5'-deoxyadenosine + L-methionine + A + H(+) [RHEA:49576]
Member: cyclic pyranopterin monophosphate synthase (EC 4.6.1.17). Genes: moaC (FBR43_04670, A0A4V6WRE7)
  (8S)-3',8-cyclo-7,8-dihydroguanosine 5'-triphosphate = cyclic pyranopterin phosphate + diphosphate [RHEA:49580]
Other members. Genes: moaB (FBR43_09785, A0A4U1L4C2)

Pathway: molybdopterin biosynthesis (cofactor biosynthesis) in Sphingomonas baiyangensis.
